Phenylacetate degradation in Martelella radicis

Class: Aromatic compound metabolism. Proteins placed by automatic annotation (unreviewed entries).

Member: phenylacetate--CoA ligase (EC 6.2.1.30). Genes: GGR30_002678 (A0A7W6KK05)
  2-phenylacetate + ATP + CoA = phenylacetyl-CoA + AMP + diphosphate [RHEA:20956]
